A KEGG organism pathway
Organism: Ailuropoda melanoleuca (giant panda) (Eukaryotes > Animals > Mammals > Carnivora)
Genes are placed on KEGG's reference pathway by orthology. The organism may not use every step.

Interactions and regulation (reference wiring, genes placed by orthology)
* Key: -> activation, -| inhibition, => induced expression, =| repressed expression, --- binding, -+- dissociation, ..> indirect effect, -/- lost interaction, ... state change.
* GSTP1/100466491 [GSTP] -/- 2-Amino-1-methyl-6-phenylimidazo[4,5-b]pyridine
* CDKN1B -/- the complex of CDK2 + CCNE1/CCNE2
* the complex of CDK2 + CCNE1/CCNE2 phosphorylates RB1
* PTEN -/- Phosphatidylinositol-3,4,5-trisphosphate
* NKX3-1 -/- AKT1/AKT2/AKT3
* AKT1/AKT2/AKT3 -> MDM2; CHUK/IKBKB/IKBKG; MTOR (phosphorylation)
* AKT1/AKT2/AKT3 -| CASP9; BAD; FOXO1; CDKN1A; CDKN1B; GSK3B (phosphorylation)
* CHUK/IKBKB/IKBKG phosphorylates NFKBIA
* MDM2 -| TP53
* GSK3B -| ATF4 group (ATF4, CREB1, CREB5, CREB3L3, CREB3L1, CREB3, CREB3L2, CREB3L4); CTNNB1 (phosphorylation)
* ATF4 group -| EP300/CREBBP
* EP300/CREBBP -/- TP53
* CTNNB1 -| EP300/CREBBP
* CTNNB1 -> TCF7 group (TCF7, TCF7L1, TCF7L2, LEF1)
* TCF7 group => CCND1
* E2F1/E2F2/E2F3 -+- RB1
* PDGFA group (PDGFA, PDGFB, INS, PDGFD, PDGFC, IGF1, TGFA, 100467733 [EGF]) -> FGFR1 group (FGFR1, PDGFRA, ERBB2, INSRR, IGF1R, PDGFRB, FGFR2, 100473915 [INSRR])
* FGFR1 group -> PIK3CB group (PIK3CB, PIK3CG, PIK3CA, PIK3CD, PIK3R3, PIK3R2, PIK3R5, PIK3R1); GRB2
* PIK3CB group -> PDPK1; AKT1/AKT2/AKT3 via Phosphatidylinositol-3,4,5-trisphosphate
* PDPK1 -> AKT1/AKT2/AKT3 (phosphorylation)
* GRB2 -> SOS2/SOS1
* SOS2/SOS1 -> HRAS/KRAS/NRAS
* HRAS/KRAS/NRAS -> BRAF/RAF1/ARAF
* BRAF/RAF1/ARAF -> MAP2K1/MAP2K2 (phosphorylation)
* MAP2K1/MAP2K2 -> MAPK1/MAPK3 (phosphorylation)
* MAPK1/MAPK3 ..> AR
* NFKB1/RELA -+- NFKBIA
* NFKB1/RELA => BCL2
* Dihydrotestosterone -> the complex of AR + HSP90AA1 group (HSP90AA1, HSP90AB1, HSP90B1, 117803466 [HSP90A])
* the complex of AR + HSP90AA1 group -> AR
* Testosterone -> the complex of AR + HSP90AA1 group
* Progesterone/Flutamide/Estradiol-17beta -> the complex of AR + HSP90AA1 group

Genes
* PIK3CB (100463775): phosphatidylinositol-4,5-bisphosphate 3-kinase, catalytic subunit beta [K00922; EC 2.7.1.153]
* PIK3CG (100470322): phosphatidylinositol-4 [K00922; EC 2.7.1.153]
* PIK3CA (100479294): phosphatidylinositol-4 [K00922; EC 2.7.1.153]
* PIK3CD (100479580): phosphatidylinositol-4 [K00922; EC 2.7.1.153]
* PTEN (100469483): phosphatidylinositol-3 [K01110; EC 3.1.3.16, 3.1.3.48, 3.1.3.67]
* PLAT (100471928): tissue-type plasminogen activator-like [K01343; EC 3.4.21.68]
* PLAU (100481924): urokinase-type plasminogen activator-like [K01348; EC 3.4.21.73]
* 100477912: stromelysin-1 [K01394; EC 3.4.24.17]
* 100478420: LOW QUALITY PROTEIN: stromelysin-1 [K01394; EC 3.4.24.17]
* MMP9 (100475429): matrix metalloproteinase-9-like [K01403; EC 3.4.24.35]
* 117800432: matrix metalloproteinase-9-like [K01403; EC 3.4.24.35]
* CTNNB1 (100477834): catenin beta-1-like [K02105]
* BAD (100473937): bcl2 antagonist of cell death-like [K02158]
* BCL2 (100484344): apoptosis regulator Bcl-2-like [K02161]
* CDK2 (100468314): cell division protein kinase 2-like [K02206; EC 2.7.11.22]
* NFKB1 (100467906): nuclear factor NF-kappa-B p105 subunit [K02580]
* TCF7 (100476528): transcription factor 7-like [K02620]
* PIK3R3 (100467916): phosphatidylinositol 3-kinase regulatory subunit gamma-like [K02649]
* PIK3R2 (100475291): phosphatidylinositol 3-kinase regulatory subunit beta-like [K02649]
* PIK3R5 (100477067): phosphoinositide 3-kinase regulatory subunit 5-like [K02649]
* PIK3R1 (100483828): phosphatidylinositol 3-kinase regulatory subunit alpha-like [K02649]
* HRAS (100473836): GTPase HRas-like [K02833]
* GSK3B (100479224): glycogen synthase kinase 3 beta [K03083; EC 2.7.11.26]
* SOS2 (100474396): son of sevenless homolog 2 (Drosophila) [K03099]
* SOS1 (100482526): son of sevenless homolog 1 (Drosophila) [K03099]
* HSP90AA1 (100467363): heat shock protein HSP 90-alpha-like [K04079]
* HSP90AB1 (100471414): heat shock cognate protein HSP 90-beta-like [K04079]
* 117803466: LOW QUALITY PROTEIN: heat shock protein HSP 90-beta-like [K04079]
* 100467733: epidermal growth factor [K04357]
* PDGFA (100473486): platelet-derived growth factor subunit A-like [K04359]
* PDGFB (100475543): platelet-derived growth factor subunit B-like [K04359, K17386]
* FGFR1 (100472630): fibroblast growth factor receptor 1 [K04362; EC 2.7.10.1]
* PDGFRA (100464991): platelet-derived growth factor receptor, alpha polypeptide [K04363; EC 2.7.10.1]
* GRB2 (100468916): growth factor receptor-bound protein 2-like [K04364]
* BRAF (100469346): v-raf murine sarcoma viral oncogene homolog B1 [K04365; EC 2.7.11.1]
* RAF1 (100482255): v-raf-1 murine leukemia viral oncogene homolog 1 [K04366; EC 2.7.11.1]
* MAP2K1 (100478039): mitogen-activated protein kinase kinase 1 [K04368; EC 2.7.12.2]
* MAP2K2 (100465700): dual specificity mitogen-activated protein kinase kinase 2-like [K04369; EC 2.7.12.2]
* MAPK1 (100470035): mitogen-activated protein kinase 1-like [K04371; EC 2.7.11.24]
* MAPK3 (100472388): mitogen-activated protein kinase 3-like [K04371; EC 2.7.11.24]
* ATF4 (100476284): cyclic AMP-dependent transcription factor ATF-4-like [K04374]
* IL1R2 (100475938): interleukin-1 receptor type 2-like [K04387]
* CASP9 (100483760): caspase-9-like [K04399; EC 3.4.22.62]
* TP53 (100468516): cellular tumor antigen p53-like [K04451]
* AKT1 (100465793): RAC-alpha serine/threonine-protein kinase-like [K04456; EC 2.7.11.1]
* AKT2 (100468763): v-akt murine thymoma viral oncogene homolog 2 [K04456; EC 2.7.11.1]
* AKT3 (100480414): v-akt murine thymoma viral oncogene homolog 3 (protein kinase B, gamma) [K04456; EC 2.7.11.1]
* CHUK (100464675): conserved helix-loop-helix ubiquitous kinase [K04467; EC 2.7.11.10]
* TCF7L1 (100480690): transcription factor 7-like 1-like [K04490]
* TCF7L2 (100467719): transcription factor 7-like 2-like [K04491]
* LEF1 (100465982): lymphoid enhancer-binding factor 1 [K04492]
* EP300 (100468694): E1A binding protein p300 [K04498; EC 2.3.1.48]
* CREBBP (100480008): CREB-binding protein-like [K04498; EC 2.3.1.48]
* CCND1 (100469787): g1/S-specific cyclin-D1-like [K04503]
* INS (100483432): insulin-like [K04526]
* GRM1 (100479929): glutamate receptor, metabotropic 1 [K04603]
* GRM5 (100466868): metabotropic glutamate receptor 5-like [K04604]
* NFKBIA (100466997): NF-kappa-B inhibitor alpha-like [K04734]
* RELA (100480158): transcription factor p65-like [K04735]
* ERBB2 (100480029): receptor tyrosine-protein kinase erbB-2-like [K05083; EC 2.7.10.1]
* INSRR (100473398): insulin receptor-related protein-like [K05086; EC 2.7.10.1]
* 100473915: insulin receptor-related protein-like [K05086; EC 2.7.10.1]
* IGF1R (100471374): insulin-like growth factor 1 receptor [K05087; EC 2.7.10.1]
* PDGFRB (100472005): beta-type platelet-derived growth factor receptor-like [K05089; EC 2.7.10.1]
* FGFR2 (100468267): fibroblast growth factor receptor 2 [K05093; EC 2.7.10.1]
* PDGFD (100479872): platelet-derived growth factor D-like [K05450]
* PDGFC (100481171): platelet derived growth factor C [K05450]
* IGF1 (100473254): insulin-like growth factor 1 (somatomedin C) [K05459]
* CREB1 (100477711): cyclic AMP-responsive element-binding protein 1-like [K05870]
* PDPK1 (100473305): 3-phosphoinositide-dependent protein kinase 1-like [K06276; EC 2.7.11.1]
* RB1 (100477714): retinoblastoma 1 [K06618]
* E2F3 (100484544): transcription factor E2F3-like [K06620]
* CDKN1B (100467824): cyclin-dependent kinase inhibitor 1B-like [K06624]
* CDKN1A (100484923): cyclin-dependent kinase inhibitor 1-like [K06625]
* CCNE1 (100471009): cyclin E1 [K06626]
* CCNE2 (100483627): g1/S-specific cyclin-E2-like [K06626]
* MDM2 (100479481): e3 ubiquitin-protein ligase Mdm2-like [K06643; EC 2.3.2.27]
* FOXO1 (100471182): LOW QUALITY PROTEIN: forkhead box protein O1 [K07201]
* MTOR (100471122): mechanistic target of rapamycin (serine/threonine kinase) [K07203; EC 2.7.11.1]
* IKBKB (100471679): inhibitor of kappa light polypeptide gene enhancer in B-cells, kinase beta [K07209; EC 2.7.11.10]
* IKBKG (100470223): inhibitor of kappa light polypeptide gene enhancer in B-cells, kinase gamma [K07210]
* KRAS (100483919): GTPase KRas-like [K07827]
* NRAS (100464196): GTPase NRas-like [K07828]
* AR (100464952): androgen receptor-like [K08557]
* TGFA (100467724): uncharacterized LOC100467724 [K08774]
* ARAF (100475955): serine/threonine-protein kinase A-Raf-like [K08845; EC 2.7.11.1]
* CREB5 (100474261): cyclic AMP-responsive element-binding protein 5-like [K09047]
* CREB3L3 (100465448): cyclic AMP-responsive element-binding protein 3-like protein 3-like [K09048]
* CREB3L1 (100470867): cyclic AMP-responsive element-binding protein 3-like protein 1-like [K09048]
* CREB3 (100472104): cyclic AMP-responsive element-binding protein 3-like [K09048]
* CREB3L2 (100483482): cAMP responsive element binding protein 3-like 2 [K09048]
* CREB3L4 (100484531): cyclic AMP-responsive element-binding protein 3-like protein 4-like [K09048]
* ZEB1 (100473701): zinc finger E-box-binding homeobox 1 [K09299]
* NKX3-1 (105235627): homeobox protein Nkx-3.1 [K09348]
* E2F2 (100475779): transcription factor E2F2-like [K09389]
* ERG (100477604): transcriptional regulator ERG isoform X1 [K09435]
* HSP90B1 (100474020): endoplasmin-like [K09487]
* TMPRSS2 (100477592): transmembrane protease serine 2 [K09633; EC 3.4.21.122]
* 100466687: 3-oxo-5-alpha-steroid 4-dehydrogenase 2-like [K12344; EC 1.3.1.22]
* 100482963: folate receptor alpha-like [K13649]
* IZUMO1R (100483055): probable folate receptor delta-like [K13649]
* 100472805: glutamate carboxypeptidase 2 isoform X2 [K14592; EC 3.4.17.21]
* SLC19A1 (100464327): reduced folate transporter isoform X1 [K14609]
* SLC46A1 (100468045): proton-coupled folate transporter isoform X1 [K14613]
* ETV5 (100469232): ETS translocation variant 5 [K15593]
* SPINT1 (100473505): kunitz-type protease inhibitor 1 [K15619]
* E2F1 (117795744): transcription factor E2F1 [K17454]
* GSTP1 (100466250): glutathione S-transferase P-like [K23790; EC 2.5.1.18]
* 100466491: glutathione S-transferase P-like [K23790; EC 2.5.1.18]

Name of this pathway: Prostate cancer - Ailuropoda melanoleuca (giant panda)
KEGG pathway aml05215
Class: Human Diseases > Cancer: specific types

Prostate cancer constitutes a major health problem in Western countries. It is the most frequently diagnosed cancer among men and the second leading cause of male cancer deaths. The identification of key molecular alterations in prostate-cancer cells implicates carcinogen defenses (GSTP1), growth-factor-signaling pathways (NKX3.1, PTEN, and p27), and androgens (AR) as critical determinants of the phenotype of prostate-cancer cells. Glutathione S-transferases (GSTP1) are detoxifying enzymes. Cells of prostatic intraepithelial neoplasia, devoid of GSTP1, undergo genomic damage mediated by carcinogens. NKX3.1, PTEN, and p27 regulate the growth and survival of prostate cells in the normal prostate. Inadequate levels of PTEN and NKX3.1 lead to a reduction in p27 levels and to increased proliferation and decreased apoptosis. Androgen receptor (AR) is a transcription factor that is normally activated by its androgen ligand. During androgen withdrawal therapy, the AR signal transduction pathway also could be activated by amplification of the AR gene, by AR gene mutations, or by altered activity of AR coactivators. Through these mechanisms, tumor cells lead to the emergence of androgen-independent prostate cancer.
